Ligases: forming carbon-sulfur bonds (EC 6.2) in the metabolic network seed_Seed243230_1 of Deinococcus radiodurans (strain ATCC 13939 / DSM 20539 / JCM 16871 / CCUG 27074 / LMG 4051 / NBRC 15346 / NCIMB 9279 / VKM B-1422 / R1)

- FACOAL140(ISO) (rxn05247): CoA + ATP + fa1 => diphosphate + AMP + fa1coa [cytoplasm]. Genes: peg.3122 or peg.1874. EC 6.2.1.3
- FACOAL150(anteiso) (rxn05248): CoA + ATP + fa4 => diphosphate + AMP + fa4coa [cytoplasm]. Genes: peg.3122 or peg.1874. EC 6.2.1.3
- FACOAL150(ISO) (rxn05249): CoA + ATP + fa3 => diphosphate + AMP + fa3coa [cytoplasm]. Genes: peg.3122 or peg.1874. EC 6.2.1.3
- FACOAL160(ISO) (rxn05250): CoA + ATP + fa6 => diphosphate + AMP + fa6coa [cytoplasm]. Genes: peg.3122 or peg.1874. EC 6.2.1.3
- FACOAL170(anteiso) (rxn05251): CoA + ATP + fa12 => diphosphate + AMP + fa12coa [cytoplasm]. Genes: peg.3122 or peg.1874. EC 6.2.1.3
- FACOAL170(ISO) (rxn05252): CoA + ATP + fa11 => diphosphate + AMP + fa11coa [cytoplasm]. Genes: peg.3122 or peg.1874. EC 6.2.1.3
- acyl-coenzyme A ligase (rxn09449): CoA + ATP + octadecanoate => octadecanoyl-CoA + diphosphate + AMP [cytoplasm]. Genes: peg.3122 or peg.1874. EC 6.2.1.3
- Succinate:CoA ligase (ADP-forming) (rxn00285): succinyl-CoA + ADP + phosphate <=> CoA + ATP + succinate [cytoplasm]. Genes: peg.1430 and peg.1431. EC 6.2.1.5
- Propionyladenylate:CoA propionyltransferase (rxn00675): CoA + propanoyl-AMP(1-) => propanoyl-CoA + AMP + H(+) [cytoplasm]. Genes: peg.642 or peg.2650. EC 6.2.1.1, 6.2.1.17
- ATP:propanoate adenylyltransferase (rxn00986): diphosphate + propanoyl-AMP(1-) => propanoate + ATP + H(+) [cytoplasm]. Genes: peg.642 or peg.2650. EC 6.2.1.1, 6.2.1.17
- Propanoate:CoA ligase (ADP-forming) (rxn00669): propanoate + CoA + ATP <=> propanoyl-CoA + ADP + phosphate [cytoplasm]. Genes: peg.642 or peg.2650. EC 6.2.1.13
- Acetate:CoA ligase (AMP-forming) (rxn00175): acetyl-CoA + diphosphate + AMP <=> CoA + ATP + acetate [cytoplasm]. Genes: peg.642 or peg.2650. EC 6.2.1.1
- acyl-coenzyme A ligase (rxn05736): CoA + ATP + tetradecanoate => tetradecanoyl-CoA + diphosphate + AMP [cytoplasm]. Genes: peg.3122 or peg.1874. EC 6.2.1.3
- Palmitate:CoA ligase (AMP-forming) (rxn00947): hexadecanoate + CoA + ATP => hexadecanoyl-CoA + diphosphate + AMP [cytoplasm]. Genes: peg.3122 or peg.1874. EC 6.2.1.3
